2-deoxy-D-ribose 1-phosphate degradation in Promineifilum breve (SeqCode)

Class: Carbohydrate degradation. Proteins placed by automatic annotation (unreviewed entries).

Sub-pathway: D-glyceraldehyde 3-phosphate and acetaldehyde from 2-deoxy-alpha-D-ribose 1-phosphate
Step 2 of 2: deoxyribose-phosphate aldolase (EC 4.1.2.4). Genes: deoC (CFX0092_A2152, A0A160T5M2)
  2-deoxy-D-ribose 5-phosphate = D-glyceraldehyde 3-phosphate + acetaldehyde [RHEA:12821]
